Organism: Chloroflexus aurantiacus J-10-fl. Proteins placed by automatic annotation (unreviewed entries).

Sub-pathway: 1,4-dihydroxy-2-naphthoate from chorismate
Step 3 of 7: 2-succinyl-6-hydroxy-2,4-cyclohexadiene-1-carboxylate synthase (EC 4.2.99.20). Genes: menH (Caur_0087, A9WBD4)
  5-enolpyruvoyl-6-hydroxy-2-succinyl-cyclohex-3-ene-1-carboxylate = (1R,6R)-6-hydroxy-2-succinyl-cyclohexa-2,4-diene-1-carboxylate + pyruvate [RHEA:25597]
Step 5 of 7: o-succinylbenzoate--CoA ligase (EC 6.2.1.26). Genes: menE (Caur_0096, A9WBE3)
  2-succinylbenzoate + ATP + CoA = 2-succinylbenzoyl-CoA + AMP + diphosphate [RHEA:17009]
Step 6 of 7: 1,4-dihydroxy-2-naphthoyl-CoA synthase (EC 4.1.3.36). Genes: menB (Caur_0094, A9WBE1)
  2-succinylbenzoyl-CoA + H(+) = 1,4-dihydroxy-2-naphthoyl-CoA + H2O [RHEA:26562]

Not placed at a step:
Other members. Genes: Caur_0861 (A9WGZ9)

Pathway: 1,4-dihydroxy-2-naphthoate biosynthesis (quinol/quinone metabolism) in Chloroflexus aurantiacus J-10-fl.
